EMBL GEMs Shewanella mangrovi YQH10: Glycine, serine, alanine, and threonine metabolism
Organism: Shewanella mangrovi YQH10
3 reactions and 3 genes.
The model file names no subsystems; reactions are grouped by the subsystem or pathway that their identifiers have in BiGG, VMH, KEGG or MetaCyc, so a group may be only a fragment of its pathway.

reaction | equation | compartment | EC | gene rule | PMID
Glycine C acetyltransferase  irreversible | L-2-Amino-3-oxobutanoate + CoA → Acetyl-CoA + Glycine | cytosol | 2.3.1.37 | WP_037445359.1 | -
L-allo-Threonine Aldolase | L-Allo-threonine → Acetaldehyde + Glycine | cytosol | 4.1.2.5 | WP_037439300.1 or WP_037445668.1 | -
Threonine aldolase | L-Threonine → Acetaldehyde + Glycine | cytosol | 4.1.2.5 | WP_037439300.1 or WP_037445668.1 | -